Pathway: Folate biosynthesis - Pedobacter roseus
KEGG pathway proe00790
Organism: Pedobacter roseus (Prokaryotes > Bacteria > Bacteroidota > Pedobacter)
The steps and any description are KEGG's general ones. This genome's genes are matched to them by orthology.
Class: Metabolism > Metabolism of cofactors and vitamins

## Tetrahydrofolate biosynthesis, GTP => THF (module M00126, complete in this genome)
(1) GTP => Formamidopyrimidine nucleoside triphosphate. GTP + H2O <=> Formamidopyrimidine nucleoside triphosphate (R00428, EC 3.5.4.16). Catalysed by GTP cyclohydrolase IA: folE (H9L23_22885).
(2) Formamidopyrimidine nucleoside triphosphate => 2,5-Diaminopyrimidine nucleoside triphosphate. Formamidopyrimidine nucleoside triphosphate + H2O <=> 2,5-Diaminopyrimidine nucleoside triphosphate + Formate (R05046, EC 3.5.4.16). Catalysed by GTP cyclohydrolase IA: folE.
(3) 2,5-Diaminopyrimidine nucleoside triphosphate <=> 2,5-Diamino-6-(5'-triphosphoryl-3',4'-trihydroxy-2'-oxopentyl)-amino-4-oxopyrimidine (R05048, EC 3.5.4.16). Catalysed by GTP cyclohydrolase IA: folE.
(4) 2,5-Diamino-6-(5'-triphosphoryl-3',4'-trihydroxy-2'-oxopentyl)-amino-4-oxopyrimidine => 7,8-Dihydroneopterin 3'-triphosphate. 7,8-Dihydroneopterin 3'-triphosphate + H2O <=> 2,5-Diamino-6-(5'-triphosphoryl-3',4'-trihydroxy-2'-oxopentyl)-amino-4-oxopyrimidine (R04639, EC 3.5.4.16). Catalysed by GTP cyclohydrolase IA: folE.
(5) 7,8-Dihydroneopterin 3'-triphosphate => Dihydroneopterin phosphate. Reaction R04638. No gene is listed for this step.
(6) Dihydroneopterin phosphate => 7,8-Dihydroneopterin. Reaction R04621. No gene is listed for this step.
Alternative to steps 5-6: 7,8-Dihydroneopterin 3'-triphosphate => 7,8-Dihydroneopterin. 7,8-Dihydroneopterin 3'-triphosphate + 3 H2O <=> 7,8-Dihydroneopterin + 3 Orthophosphate (R04620, EC 3.1.3.1). Catalysed by alkaline phosphatase: H9L23_03495, H9L23_11815.
(7) 7,8-Dihydroneopterin => 6-(Hydroxymethyl)-7,8-dihydropterin. 7,8-Dihydroneopterin <=> Glycolaldehyde + 6-(Hydroxymethyl)-7,8-dihydropterin (R03504, EC 4.1.2.25). Catalysed by 7,8-dihydroneopterin aldolase/epimerase/oxygenase: H9L23_09065.
(8) 6-(Hydroxymethyl)-7,8-dihydropterin => 6-Hydroxymethyl-7,8-dihydropterin diphosphate. ATP + 6-(Hydroxymethyl)-7,8-dihydropterin <=> AMP + 6-Hydroxymethyl-7,8-dihydropterin diphosphate (R03503, EC 2.7.6.3). Catalysed by 2-amino-4-hydroxy-6-hydroxymethyldihydropteridine diphosphokinase: folK (H9L23_05335).
(9) From the product of step 7: 6-(Hydroxymethyl)-7,8-dihydropterin => Dihydropteroate. 6-(Hydroxymethyl)-7,8-dihydropterin + 4-Aminobenzoate <=> Dihydropteroate + H2O (R03066, EC 2.5.1.15). Catalysed by dihydropteroate synthase: folP (H9L23_26240).
(10) From the product of step 8: 6-Hydroxymethyl-7,8-dihydropterin diphosphate => Dihydropteroate. 6-Hydroxymethyl-7,8-dihydropterin diphosphate + 4-Aminobenzoate <=> Diphosphate + Dihydropteroate (R03067, EC 2.5.1.15). Catalysed by dihydropteroate synthase: folP.
(11) Dihydropteroate => Dihydrofolate. ATP + Dihydropteroate + L-Glutamate <=> ADP + Orthophosphate + Dihydrofolate (R02237, EC 6.3.2.12, 6.3.2.17). Catalysed by dihydrofolate synthase / folylpolyglutamate synthase: H9L23_15875.
(12) Dihydrofolate <=> Tetrahydrofolate. Tetrahydrofolate + NAD+ <=> Dihydrofolate + NADH + H+ (R00936, EC 1.5.1.3). Catalysed by dihydrofolate reductase: H9L23_14300. Alternatively: Tetrahydrofolate + NADP+ <=> Dihydrofolate + NADPH + H+ (R00939, EC 1.5.1.3). Catalysed by dihydrofolate reductase: H9L23_14300.

## PreQ1 biosynthesis, GTP => 7-Aminomethyl-7-deazaguanine (module M00988, partly present)
(1) GTP => Formamidopyrimidine nucleoside triphosphate. Reaction R00428 (folE), as in step 1 of module M00126.
(2) Formamidopyrimidine nucleoside triphosphate => 2,5-Diaminopyrimidine nucleoside triphosphate. Reaction R05046 (folE), as in step 2 of module M00126.
(3) 2,5-Diaminopyrimidine nucleoside triphosphate => 2,5-Diamino-6-(5'-triphosphoryl-3',4'-trihydroxy-2'-oxopentyl)-amino-4-oxopyrimidine. Reaction R05048 (folE), as in step 3 of module M00126.
(4) 2,5-Diamino-6-(5'-triphosphoryl-3',4'-trihydroxy-2'-oxopentyl)-amino-4-oxopyrimidine => 7,8-Dihydroneopterin 3'-triphosphate. Reaction R04639 (folE), as in step 4 of module M00126.
(5) 7,8-Dihydroneopterin 3'-triphosphate => 6-Carboxy-5,6,7,8-tetrahydropterin. 7,8-Dihydroneopterin 3'-triphosphate + H2O <=> 6-Carboxy-5,6,7,8-tetrahydropterin + Acetaldehyde + Triphosphate (R09959, EC 4.1.2.50). Catalysed by 6-pyruvoyltetrahydropterin/6-carboxytetrahydropterin synthase: H9L23_22880.
(6) 6-Carboxy-5,6,7,8-tetrahydropterin => 7-Carboxy-7-carbaguanine. 6-Carboxy-5,6,7,8-tetrahydropterin <=> 7-Carboxy-7-carbaguanine + Ammonia (R10002, EC 4.3.99.3). Catalysed by 7-carboxy-7-deazaguanine synthase: H9L23_10010.
(7) 7-Carboxy-7-carbaguanine => 7-Cyano-7-carbaguanine. Reaction R09978. No gene is listed for this step.
(8) 7-Cyano-7-carbaguanine => 7-Aminomethyl-7-carbaguanine. Reaction R07605. No gene is listed for this step.

## Molybdenum cofactor biosynthesis, GTP => molybdenum cofactor (module M00880, partly present)
(1) GTP => (8S)-3',8-Cyclo-7,8-dihydroguanosine 5'-triphosphate. GTP + S-Adenosyl-L-methionine + Reduced acceptor <=> (8S)-3',8-Cyclo-7,8-dihydroguanosine 5'-triphosphate + 5'-Deoxyadenosine + L-Methionine + Acceptor (R09394, EC 4.1.99.22). Catalysed by GTP 3',8-cyclase: moaA (H9L23_13770).
(2) (8S)-3',8-Cyclo-7,8-dihydroguanosine 5'-triphosphate => Precursor Z. (8S)-3',8-Cyclo-7,8-dihydroguanosine 5'-triphosphate + H2O <=> Precursor Z + Diphosphate (R11372, EC 4.6.1.17). Catalysed by cyclic pyranopterin monophosphate synthase: H9L23_13805.
(3) Precursor Z => Molybdopterin. Precursor Z + 2 Thiocarboxy-[sulfur-carrier protein] <=> Molybdopterin + 2 Sulfur-carrier protein (R09395, EC 2.8.1.12). Catalysed by molybdopterin synthase catalytic subunit: H9L23_13800.
(4) Molybdopterin => Adenylated molybdopterin. Reaction R09726. No gene is listed for this step.
(5) Adenylated molybdopterin => Molybdoenzyme molybdenum cofactor. Adenylated molybdopterin + Molybdate <=> Molybdoenzyme molybdenum cofactor + AMP + H2O (R09735, EC 2.10.1.1). Catalysed by molybdopterin molybdotransferase: H9L23_13775.

## Further reactions
GTP => 2,5-Diamino-6-(5-phospho-D-ribosylamino)pyrimidin-4(3H)-one. GTP + 4 H2O <=> Formate + 2,5-Diamino-6-(5-phospho-D-ribosylamino)pyrimidin-4(3H)-one + 2 Orthophosphate (R00425, EC 3.5.4.25). Catalysed by 3,4-dihydroxy 2-butanone 4-phosphate synthase / GTP cyclohydrolase II: H9L23_01135.
7,8-Dihydroneopterin 3'-triphosphate => 6-Pyruvoyltetrahydropterin. 7,8-Dihydroneopterin 3'-triphosphate <=> 6-Pyruvoyltetrahydropterin + Triphosphate (R04286, EC 4.2.3.12). Catalysed by 6-pyruvoyltetrahydropterin/6-carboxytetrahydropterin synthase: H9L23_22880.
7,8-Dihydroneopterin => 7,8-Dihydroxanthopterin. 7,8-Dihydroneopterin + Oxygen <=> 7,8-Dihydroxanthopterin + Formate + Glycolaldehyde (R11037, EC 1.13.11.81). Catalysed by 7,8-dihydroneopterin aldolase/epimerase/oxygenase: H9L23_09065.
7,8-Dihydroneopterin <=> 7,8-Dihydromonapterin (R11073, EC 5.1.99.8). Catalysed by 7,8-dihydroneopterin aldolase/epimerase/oxygenase: H9L23_09065.
Dihydrofolate <=> Folate. Dihydrofolate + NAD+ <=> Folate + NADH + H+ (R02235, EC 1.5.1.3). Catalysed by dihydrofolate reductase: H9L23_14300.
Folate => Tetrahydrofolate. Tetrahydrofolate + 2 NAD+ <=> Folate + 2 NADH + 2 H+ (R00937, EC 1.5.1.3). Catalysed by dihydrofolate reductase: H9L23_14300.
Tetrahydrofolate <=> THF-L-glutamate. ATP + Tetrahydrofolate + L-Glutamate <=> ADP + Orthophosphate + THF-L-glutamate (R00942, EC 6.3.2.17). Catalysed by dihydrofolate synthase / folylpolyglutamate synthase: H9L23_15875.
Folate => Tetrahydrofolate. Tetrahydrofolate + 2 NADP+ <=> Folate + 2 NADPH + 2 H+ (R00940, EC 1.5.1.3). Catalysed by dihydrofolate reductase: H9L23_14300.
Dihydrofolate <=> Folate. Dihydrofolate + NADP+ <=> Folate + NADPH + H+ (R02236, EC 1.5.1.3). Catalysed by dihydrofolate reductase: H9L23_14300.
Tetrahydrobiopterin => 4a-Hydroxytetrahydrobiopterin. L-Phenylalanine + Tetrahydrobiopterin + Oxygen <=> L-Tyrosine + 4a-Hydroxytetrahydrobiopterin (R07211, EC 1.14.16.1). Catalysed by phenylalanine-4-hydroxylase: H9L23_04105.
7,8-Dihydrobiopterin => Tetrahydrobiopterin. Tetrahydrobiopterin + NADP+ <=> 7,8-Dihydrobiopterin + NADPH + H+ (R11765, EC 1.5.1.3). Catalysed by dihydrofolate reductase: H9L23_14300.
Molybdoenzyme molybdenum cofactor => Guanylyl molybdenum cofactor. Molybdoenzyme molybdenum cofactor + GTP <=> Guanylyl molybdenum cofactor + Diphosphate (R11581, EC 2.7.7.77). Catalysed by molybdenum cofactor guanylyltransferase: H9L23_06255.
Molybdoenzyme molybdenum cofactor => Cytidylyl molybdenum cofactor. Molybdoenzyme molybdenum cofactor + CTP <=> Cytidylyl molybdenum cofactor + Diphosphate (R11582, EC 2.7.7.76). Catalysed by molybdenum cofactor cytidylyltransferase: H9L23_13765.
Chorismate => 4-Amino-4-deoxychorismate. Chorismate + L-Glutamine <=> 4-Amino-4-deoxychorismate + L-Glutamate (R01716, EC 2.6.1.85). Catalysed by para-aminobenzoate synthetase component I: H9L23_15620.
THF-polyglutamate <=> THF-polyglutamate. ATP + THF-polyglutamate(n) + L-Glutamate <=> ADP + Orthophosphate + THF-polyglutamate(n+1) (R04241, EC 6.3.2.17). Catalysed by dihydrofolate synthase / folylpolyglutamate synthase: H9L23_15875.

## Modules complete in this genome
Tetrahydrofolate biosynthesis, GTP => THF (M00126)
